Organism: Kerstersia gyiorum SWMUKG01, genome GCF_004551665.1 (Betaproteobacteria); 4 of 4 orthologous groups of one pathway present.

- ProB, Glutamate 5-kinase (COG0263; EC 2.7.2.11): EHF36_RS14950 (WP_068367232.1, 378 aa)
- ProA, Gamma-glutamyl phosphate reductase (COG0014; EC 1.2.1.41): EHF36_RS13370 (WP_134839037.1, 421 aa)
- ProC, Pyrroline-5-carboxylate reductase (COG0345; EC 1.5.1.2): EHF36_RS08475 (WP_068372360.1, 275 aa)
- OCDMu, Ornithine cyclodeaminase (COG2423; EC 4.3.1.12): EHF36_RS02880 (WP_238591436.1, 316 aa), EHF36_RS03205 (WP_167731830.1, 315 aa), EHF36_RS07980 (WP_068367924.1, 311 aa), EHF36_RS08020 (WP_068367911.1, 352 aa)

Pathway or system: Proline biosynthesis.
